Organism: Chenopodium quinoa
Source: MapMan bin assignment (MapMan store resource 546)

Genes assigned to this bin (2):
- aur62019420-ra
- aur62034294-ra

MapMan bin: Cellular respiration > oxidative phosphorylation > cytochrome c oxidase complex > accessory assembly components > component COX17
Identifier: 2.4.5.3.5
Parent bin: Cellular respiration > oxidative phosphorylation > cytochrome c oxidase complex > accessory assembly components
